Organism: Acer truncatum
Source: MapMan bin assignment (PLAZA 5.0)

ER (ERQC) machinery (20):
Atru.BG.301.p, Atru.chr1.3270, Atru.chr10.1239, Atru.chr10.2147, Atru.chr10.2208, Atru.chr12.1475, Atru.chr12.1487, Atru.chr12.1722, Atru.chr2.156, Atru.chr2.3351, Atru.chr3.1599, Atru.chr3.1607, Atru.chr4.2281, Atru.chr5.1042, Atru.chr6.1947, Atru.chr7.2534, Atru.chr8.1881, Atru.chr8.2278, Atru.chr8.953, Atru.chr9.2408

Ribosome-associated chaperone activities (7):
Atru.chr1.3372, Atru.chr12.1189, Atru.chr12.1190, Atru.chr12.2474, Atru.chr8.2275, Atru.chr9.360, Atru.chr9.431

Mitochondrial Hsp70 chaperone system (6):
Atru.chr1.3473 Atru.chr11.2630 Atru.chr13.1066 Atru.chr13.1072 Atru.chr2.3527 Atru.chr2.3547

Plastidial Hsp70 chaperone system (7):
Atru.chr1.2905, Atru.chr1.3483, Atru.chr11.463, Atru.chr13.1306, Atru.chr2.1576, Atru.chr9.1639, Atru.chr9.1644

Cytosolic Hsp70 chaperone system (27):
Atru.chr1.517, Atru.chr10.1035, Atru.chr11.1876, Atru.chr12.1088, Atru.chr12.461, Atru.chr12.471, Atru.chr12.483, Atru.chr12.492, Atru.chr12.536, Atru.chr13.1649, Atru.chr13.9, Atru.chr3.3079, Atru.chr3.3091, Atru.chr3.4163, Atru.chr5.186, Atru.chr5.3077, Atru.chr5.3079, Atru.chr6.2870, Atru.chr6.3310, Atru.chr7.2326, Atru.chr8.1936, Atru.chr8.2010, Atru.chr8.2249, Atru.chr8.2289, Atru.chr9.1543,
Atru.chr9.2333, Atru.ctg752_3.92

Hsp90 chaperone system (14):
Atru.chr13.271 Atru.chr5.1168 Atru.chr11.410 Atru.chr11.1535 Atru.chr9.2131 Atru.chr9.2108 Atru.chr13.1962_Atru.chr13.1963 Atru.chr1.332 Atru.chr13.272 Atru.ctg97_1.49 Atru.chr2.1474 Atru.chr6.3359 Atru.chr2.3838 Atru.chr1.353

Hsp60 chaperone system (12):
Atru.chr4.1818, Atru.chr5.75, Atru.chr10.555, Atru.ctg192_2.1, Atru.chr7.1747, Atru.chr3.2389, Atru.chr3.2098, Atru.chr3.3570, Atru.chr3.2858, Atru.chr5.44, Atru.chr1.3760, Atru.chr11.486

SmallHsp holdase chaperone activities (29):
Atru.chr1.1997, Atru.chr1.2987, Atru.chr1.2988, Atru.chr1.726, Atru.chr1.727, Atru.chr10.2200, Atru.chr12.2398, Atru.chr12.277, Atru.chr12.278, Atru.chr2.2287, Atru.chr2.2288, Atru.chr2.2294, Atru.chr2.3169, Atru.chr2.3172, Atru.chr2.3179, Atru.chr2.3180, Atru.chr2.3188, Atru.chr2.3190, Atru.chr3.3865, Atru.chr3.3866, Atru.chr3.3869, Atru.chr3.3870, Atru.chr3.3999, Atru.chr3.4003, Atru.chr6.196,
Atru.chr7.1902, Atru.chr7.1903, Atru.chr7.1909, Atru.chr9.1326

MapMan bin: Protein homeostasis > protein quality control
Identifier: 19.1
Parent bin: Protein homeostasis
Child terms with annotated genes: Protein homeostasis > protein quality control > ER Quality Control (ERQC) machinery (20); Protein homeostasis > protein quality control > ribosome-associated chaperone activities (7); Protein homeostasis > protein quality control > mitochondrial Hsp70 chaperone system (6); Protein homeostasis > protein quality control > plastidial Hsp70 chaperone system (7); Protein homeostasis > protein quality control > cytosolic  Hsp70 chaperone system (27); Protein homeostasis > protein quality control > Hsp90 chaperone system (14); Protein homeostasis > protein quality control > Hsp60 chaperone system (12); Protein homeostasis > protein quality control > smallHsp holdase chaperone activities (29)
